Organism: Halogeometricum pallidum JCM 14848. Proteins placed by automatic annotation (unreviewed entries).

Sub-pathway: L-glutamate from L-proline
Step 1 of 2: proline dehydrogenase (EC 1.5.5.2). Genes: C474_21226 (M0CSL9)
  L-proline + a quinone = (S)-1-pyrroline-5-carboxylate + a quinol + H(+) [RHEA:23784]

Pathway: L-proline degradation into L-glutamate (amino-acid degradation) in Halogeometricum pallidum JCM 14848.
